Organism: Xenorhabdus khoisanae. Proteins placed by automatic annotation (unreviewed entries).

Member: apolipoprotein N-acyltransferase (EC 2.3.1.269). Genes: lnt (AB204_04490, A0A0J5ISS5)
  N-terminal S-1,2-diacyl-sn-glyceryl-L-cysteinyl-[lipoprotein] + a glycerophospholipid = N-acyl-S-1,2-diacyl-sn-glyceryl-L-cysteinyl-[lipoprotein] + a 2-acyl-sn-glycero-3-phospholipid + H(+) [RHEA:48228]

Pathway: lipoprotein biosynthesis (N-acyl transfer) (protein modification) in Xenorhabdus khoisanae.
